Amino acids and related molecules in Austwickia chelonae NBRC 105200
Subsystem of EMBL GEMs Austwickia chelonae NBRC 105200, a genome-scale metabolic model of Austwickia chelonae NBRC 105200. It holds 4 reactions and 4 genes.
The model file names no subsystems; reactions are grouped by the subsystem or pathway that their identifiers have in BiGG, VMH, KEGG or MetaCyc, so a group may be only a fragment of its pathway.

1. Gamma glutamyltransferase (GGTAe2), EC 3.4.19, 3.4.19.13
   Reduced glutathione + H2O <=> Cys-Gly + L-Glutamate  (extracellular space)
   Genes: WP_006501812.1

2. Imidazolonepropionase (IZPN_1), EC 3.5.2, 3.5.2.7
   H2O + 4-Imidazolone-5-propanoate => N-Formimidoyl-L-glutamate  (cytosol)
   Genes: WP_006502703.1

3. Ornithine carbamoyltransferase (OCBT_1), EC 2.1.3.3
   Carbamoyl phosphate + L Ornithine <=> L-Citrulline + H+ + Phosphate  (cytosol)
   Genes: WP_006502271.1

4. Ornithine transaminase (ORNTA_1), EC 2.6.1.13
   2-Oxoglutarate + L Ornithine => L-Glutamate + L-Glutamate 5-semialdehyde  (cytosol)
   Genes: WP_006502742.1